One subsystem of KBase model GCF_001652565.1, a genome-scale metabolic model of Shinella sp. HZN7: 4 reactions and 4 genes.
The model file names no subsystems; reactions are grouped by the subsystem or pathway that their identifiers have in BiGG, VMH, KEGG or MetaCyc, so a group may be only a fragment of its pathway.

1. maltose glucohydrolase, EC 3.2.1.20
   H2O + Maltose → 2 D-Glucose  (cytosol)
   Genes: shn_RS13280

2. ATP:alpha-D-glucose-1-phosphate adenylyltransferase, EC 2.7.7.27
   ATP + Glucose-1-phosphate ⇌ PPi + ADPglucose  (cytosol)
   Genes: shn_RS15515

3. Trehalose-6-phosphate phosphohydrolase, EC 3.1.3.12
   H2O + Trehalose 6-phosphate → Phosphate + TRHL  (cytosol)
   Genes: shn_RS32375

4. CTP:alpha-D-glucose-1-phosphate cytidylyltransferase, EC 2.7.7.33
   CTP + Glucose-1-phosphate ⇌ PPi + CDP-glucose  (cytosol)
   Genes: shn_RS27675

Genes: shn_RS13280, shn_RS15515, shn_RS32375, shn_RS27675

Subsystem: Starch and sucrose metabolism